Complex: Predicted complex AGA-CREG1-NT5C1A-RASAL1 and others
Organism: Homo sapiens
Complex Portal accession: CPX-12588

Components:
- CREG1 (Protein CREG1, UniProt O75629)
- RASAL1 (RasGAP-activating-like protein 1, UniProt O95294)
- AGA (N(4)-(beta-N-acetylglucosaminyl)-L-asparaginase, UniProt P20933)
- SH2D3A (SH2 domain-containing protein 3A, UniProt Q9BRG2)
- NT5C1A (Cytosolic 5'-nucleotidase 1A, UniProt Q9BXI3)

hu.MAP: huMAP3_15099.1
Evidence: machine learning method evidence used in automatic assertion (ECO:0008004)